# Cell wall organisation > pectin > rhamnogalacturonan II > biosynthesis

Organism: Zoysia japonica ssp. nagirizaki
Source: MapMan bin assignment (PLAZA 5.0)

Cell wall organisation > pectin > rhamnogalacturonan II > biosynthesis > 1,3-alpha-D-xylosyltransferase (2):
Zjn_sc00025.1.g00270.1.am.mk, Zjn_sc00012.1.g10440.1.sm.mk

Cell wall organisation > pectin > rhamnogalacturonan II > biosynthesis > 2-keto-3-deoxymanno-octulosonic acid (KDO) biosynthesis (4):
Zjn_sc00027.1.g01870.1.sm.mkhc, Zjn_sc00045.1.g03830.1.sm.mkhc, Zjn_sc00063.1.g03180.1.sm.mkhc, Zjn_sc00071.1.g00880.1.sm.mk

Identifier: 21.3.3.1
Parent bin: Cell wall organisation > pectin > rhamnogalacturonan II
Child terms with annotated genes: Cell wall organisation > pectin > rhamnogalacturonan II > biosynthesis > 1,3-alpha-D-xylosyltransferase (2); Cell wall organisation > pectin > rhamnogalacturonan II > biosynthesis > 2-keto-3-deoxymanno-octulosonic acid (KDO) biosynthesis (4)
